Organism: Oryza sativa Japonica Group
Source: MapMan bin assignment (MapMan store resource 541)

Genes assigned to this bin (2):
- LOC4340956 (xyloglucan galactosyltransferase XLT2)
- LOC4336729 (xyloglucan galactosyltransferase XLT2)

MapMan bin: Cell wall organisation > hemicellulose > xyloglucan > biosynthesis > galactosyltransferase (XLT2)
Identifier: 21.2.1.1.6
Parent bin: Cell wall organisation > hemicellulose > xyloglucan > biosynthesis
